One subsystem of EMBL GEMs Chitinophaga rupis DSM 21039, a genome-scale metabolic model of Chitinophaga rupis DSM 21039: 6 reactions and 3 genes.
The model file names no subsystems; reactions are grouped by the subsystem or pathway that their identifiers have in BiGG, VMH, KEGG or MetaCyc, so a group may be only a fragment of its pathway.

1. Alpha-glucuronidase, de-branching xylan
   H2O + Xylan (4 backbone units, 1 glcur side chain) <=> D-Glucuronate + Xylotetraose  (cytosol)
   Genes: WP_089914133.1

2. Exo-xylosidase
   3 H2O + Xylotetraose <=> 4 D-Xylose  (cytosol)
   Genes: WP_089910454.1

3. Exo-xylosidase
   2 H2O + Xylotriose <=> 3 D-Xylose  (cytosol)
   Genes: WP_089910454.1

4. Exo-xylosidase
   H2O + Xylobiose <=> 2 D-Xylose  (cytosol)
   Genes: WP_089910454.1

5. Xylanase (endo-acting) (extracellular)
   H2O + Xylan (12 backbone units, 3 glcur side chain) => Xylan (4 backbone units, 1 glcur side chain) + Xylan (8 backbone units, 2 glcur side chain)  (extracellular space)
   Genes: WP_089917826.1

6. Xylanase (endo-acting) (extracellular)
   H2O + Xylan (8 backbone units, 2 glcur side chain) => 2 Xylan (4 backbone units, 1 glcur side chain)  (extracellular space)
   Genes: WP_089917826.1

Genes: WP_089914133.1, WP_089917826.1, WP_089910454.1

Subsystem: Xylan Metabolism